L-histidine biosynthesis in Acidianus manzaensis

Class: Amino-acid biosynthesis. Proteins placed by automatic annotation (unreviewed entries).

Sub-pathway: L-histidine from 5-phospho-alpha-D-ribose 1-diphosphate
Step 1 of 9: ATP phosphoribosyltransferase (EC 2.4.2.17). Genes: hisG (B6F84_09835, A0A1W6K1C2)
  1-(5-phospho-beta-D-ribosyl)-ATP + diphosphate = 5-phospho-alpha-D-ribose 1-diphosphate + ATP [RHEA:18473]
Step 2 of 9: phosphoribosyl-ATP diphosphatase (EC 3.6.1.31). Genes: hisE (B6F84_09810, A0A1W6K155)
  1-(5-phospho-beta-D-ribosyl)-ATP + H2O = 1-(5-phospho-beta-D-ribosyl)-5'-AMP + diphosphate + H(+) [RHEA:22828]
Step 3 of 9: phosphoribosyl-AMP cyclohydrolase (EC 3.5.4.19). Genes: hisI (B6F84_09800, A0A1W6K3T1)
  1-(5-phospho-beta-D-ribosyl)-5'-AMP + H2O = 1-(5-phospho-beta-D-ribosyl)-5-[(5-phospho-beta-D-ribosylamino)methylideneamino]imidazole-4-carboxamide [RHEA:20049]
Step 5 of 9: imidazole glycerol-phosphate synthase (EC 4.3.2.10). Genes: hisF (B6F84_09820, A0A1W6K183)
  5-[(5-phospho-1-deoxy-D-ribulos-1-ylimino)methylamino]-1-(5-phospho-beta-D-ribosyl)imidazole-4-carboxamide + L-glutamine = D-erythro-1-(imidazol-4-yl)glycerol 3-phosphate + 5-amino-1-(5-phospho-beta-D-ribosyl)imidazole-4-carboxamide + L-glutamate + H(+) [RHEA:24793]
Step 5 of 9: imidazole glycerol-phosphate synthase (EC 4.3.2.10); glutaminase (EC 3.5.1.2). Genes: hisH (B6F84_09805, A0A1W6K1D4)
  5-[(5-phospho-1-deoxy-D-ribulos-1-ylimino)methylamino]-1-(5-phospho-beta-D-ribosyl)imidazole-4-carboxamide + L-glutamine = D-erythro-1-(imidazol-4-yl)glycerol 3-phosphate + 5-amino-1-(5-phospho-beta-D-ribosyl)imidazole-4-carboxamide + L-glutamate + H(+) [RHEA:24793]
  L-glutamine + H2O = L-glutamate + NH4(+) [RHEA:15889]
Step 6 of 9: imidazoleglycerol-phosphate dehydratase (EC 4.2.1.19). Genes: hisB (B6F84_09825, A0A1W6K3Q5)
  D-erythro-1-(imidazol-4-yl)glycerol 3-phosphate = 3-(imidazol-4-yl)-2-oxopropyl phosphate + H2O [RHEA:11040]
Step 9 of 9: histidinol dehydrogenase (EC 1.1.1.23). Genes: B6F84_09815 (A0A1W6K1E2)
  L-histidinol + 2 NAD(+) + H2O = L-histidine + 2 NADH + 3 H(+) [RHEA:20641]
